A KEGG organism pathway
Organism: Clarias gariepinus (North African catfish) (Eukaryotes > Animals > Fishes > Siluriformes)
Genes are placed on KEGG's reference pathway by orthology. The organism may not use every step.

Genes
  psma1 (128531323): 20S proteasome subunit alpha 6 [K02725; EC 3.4.25.1]
  psma2a (128514018): 20S proteasome subunit alpha 2 [K02726; EC 3.4.25.1]
  psma2b (128519520): 20S proteasome subunit alpha 2 [K02726; EC 3.4.25.1]
  psma3 (128535312): 20S proteasome subunit alpha 7 [K02727; EC 3.4.25.1]
  psma4 (128517976): 20S proteasome subunit alpha 3 [K02728; EC 3.4.25.1]
  psma5 (128511630): 20S proteasome subunit alpha 5 [K02729; EC 3.4.25.1]
  128514616: 20S proteasome subunit alpha 1 [K02730; EC 3.4.25.1]
  psma6l (128533728): 20S proteasome subunit alpha 1 [K02730; EC 3.4.25.1]
  psma6a (128535289): 20S proteasome subunit alpha 1 [K02730; EC 3.4.25.1]
  128510611: 20S proteasome subunit alpha 4 [K02731; EC 3.4.25.1]
  psma8 (128515319): 20S proteasome subunit alpha 4 [K02731; EC 3.4.25.1]
  psmb1 (128528937): 20S proteasome subunit beta 6 [K02732; EC 3.4.25.1]
  psmb2 (128519648): 20S proteasome subunit beta 4 [K02734; EC 3.4.25.1]
  psmb3 (128526182): 20S proteasome subunit beta 3 [K02735; EC 3.4.25.1]
  psmb4 (128518660): 20S proteasome subunit beta 7 [K02736; EC 3.4.25.1]
  psmb5 (128531746): 20S proteasome subunit beta 5 [K02737; EC 3.4.25.1]
  psmb12 (128506588): 20S proteasome subunit beta 1 [K02738; EC 3.4.25.1]
  psmb6 (128517157): 20S proteasome subunit beta 1 [K02738; EC 3.4.25.1]
  psmb13a (128506564): 20S proteasome subunit beta 2 [K02739; EC 3.4.25.1]
  psmb7 (128508060): 20S proteasome subunit beta 2 [K02739; EC 3.4.25.1]
  psmb10 (128539204): 20S proteasome subunit beta 2 [K02739; EC 3.4.25.1]
  psmb8a (128506563): 20S proteasome subunit beta 8 [K02740; EC 3.4.25.1]
  psmb9a (128507079): 20S proteasome subunit beta 9 [K02741; EC 3.4.25.1]
  psmd2 (128533689): 26S proteasome regulatory subunit N1 [K03028]
  psmd4a (128515722): 26S proteasome regulatory subunit N10 [K03029]
  psmd14 (128543104): 26S proteasome regulatory subunit N11 [K03030]
  psmd8 (128528260): 26S proteasome regulatory subunit N12 [K03031]
  psmd1 (128542868): 26S proteasome regulatory subunit N2 [K03032]
  psmd3 (128519633): 26S proteasome regulatory subunit N3 [K03033]
  psmd12 (128526423): 26S proteasome regulatory subunit N5 [K03035]
  psmd11b (128541562): 26S proteasome regulatory subunit N6 [K03036]
  psmd6 (128511638): 26S proteasome regulatory subunit N7 [K03037]
  psmd7 (128543430): 26S proteasome regulatory subunit N8 [K03038]
  psmd13 (128532332): 26S proteasome regulatory subunit N9 [K03039]
  128542556: 26S proteasome regulatory subunit N9 [K03039]
  psmc2 (128534067): 26S proteasome regulatory subunit T1 [K03061]
  128515228: 26S proteasome regulatory subunit T2 [K03062]
  psmc1a (128535485): 26S proteasome regulatory subunit T2 [K03062]
  psmc4 (128516996): 26S proteasome regulatory subunit T3 [K03063]
  psmc6 (128515053): 26S proteasome regulatory subunit T4 [K03064]
  psmc3 (128519605): 26S proteasome regulatory subunit T5 [K03065]
  psmc5 (128541766): 26S proteasome regulatory subunit T6 [K03066]
  ifng1 (128534209): interferon gamma [K04687]
  adrm1 (128509915): 26S proteasome regulatory subunit N13 [K06691]
  128510230: 26S proteasome regulatory subunit N13 [K06691]
  psmd9 (128509726): 26S proteasome regulatory subunit N4 [K06693]
  psme1 (128520851): proteasome activator subunit 1 (PA28 alpha) [K06696]
  psme3 (128541049): proteasome activator subunit 3 (PA28 gamma) [K06698]
  psme4b (128541045): proteasome activator subunit 4 [K06699]
  128527137: proteasome inhibitor PI31 subunit-like [K06700]
  sem1 (128519191): 26 proteasome complex subunit DSS1 [K10881]
  psmb11b (128510376): 20S proteasome subunit beta 11 [K11598; EC 3.4.25.1]
  pomp (128507958): proteasome maturation protein [K11599]

This pathway is Proteasome - Clarias gariepinus (North African catfish).
KEGG pathway cgar03050
Class: Genetic Information Processing > Folding, sorting and degradation
